Organism: Sphingomonas adhaesiva. Proteins placed by automatic annotation (unreviewed entries).

Other members. Genes: COA07_14235 (A0A2A4I793)

Pathway: GDP-alpha-D-mannose biosynthesis (nucleotide-sugar biosynthesis) in Sphingomonas adhaesiva.
